Beta-alanine betaine biosynthesis

Organism: Papaver somniferum
Source: Plant Reactome R-PSO-1119528; GO: amino-acid betaine biosynthetic process (GO:0006578)

Inferred computationally, by protein orthology, from the curated rice pathway; names of forms and residue numbers follow that pathway's proteins.

Parent pathway: Amino acid biosynthesis

Steps in order:

(1) Beta-alanine methylation
Reaction: AdoMet + b-Ala → N-methyl-beta-alanine + AdoHcy
Takes place in: cytosol
Enzyme or catalyst: LOC113298729, amine N-methyltransferase activity (EC 2.1.1.49)
Where:
  AdoMet = S-adenosyl-L-methionine zwitterion
  b-Ala = beta-alanine zwitterion
  AdoHcy = S-adenosyl-L-homocysteine zwitterion
Follows, from another pathway: Conversion of 3-aminopropionaldehyde to beta-alanine (in Beta-alanine biosynthesis I)
Next: step 2

(2) N-methyl-beta-alanine methylation
Reaction: N-methyl-beta-alanine + AdoMet → N,N-dimethyl-beta-alanine + AdoHcy
Takes place in: cytosol
Next: step 3

(3) beta-alanine-betaine biosynthesis
Reaction: N,N-dimethyl-beta-alanine + AdoMet → beta-alanine betaine + AdoHcy
Takes place in: cytosol

Members (1): LOC113298729